A KEGG organism pathway
Organism: Siansivirga zeaxanthinifaciens (Prokaryotes > Bacteria > Bacteroidota > Siansivirga)
The steps and any description are KEGG's general ones. This genome's genes are matched to them by orthology.
Only part of this genome's gene assignments is listed here.

Reactions:
  L-Asparagine => L-Aspartate. L-Asparagine + H2O <=> L-Aspartate + Ammonia (R00485, EC 3.5.1.1). Catalysed by L-asparaginase: AW14_05195; L-asparaginase / beta-aspartyl-peptidase: AW14_11875.
  Dhurrin => (S)-4-Hydroxymandelonitrile. Dhurrin + H2O <=> (S)-4-Hydroxymandelonitrile + beta-D-Glucose (R10035, EC 3.2.1.21). Catalysed by beta-glucosidase: AW14_05775, AW14_08910, AW14_13300, AW14_13345, AW14_13705.
  Glycine <=> L-Serine. 5,10-Methylenetetrahydrofolate + Glycine + H2O <=> Tetrahydrofolate + L-Serine (R00945, EC 2.1.2.1). Catalysed by glycine hydroxymethyltransferase: glyA (AW14_10430).
  Prunasin => Mandelonitrile. Prunasin + H2O <=> Mandelonitrile + D-Glucose (R02558, EC 3.2.1.21). Catalysed by beta-glucosidase: AW14_05775, AW14_08910, AW14_13300, AW14_13345, AW14_13705.
  Amygdalin => Prunasin. Prunasin + D-Glucose <=> Amygdalin + H2O (R02985, EC 3.2.1.21). Catalysed by beta-glucosidase: AW14_05775, AW14_08910, AW14_13300, AW14_13345, AW14_13705.
  Lotaustralin => (2R)-2-Hydroxy-2-methylbutanenitrile. Lotaustralin + H2O <=> (2R)-2-Hydroxy-2-methylbutanenitrile + beta-D-Glucose (R10039, EC 3.2.1.21). Catalysed by beta-glucosidase: AW14_05775, AW14_08910, AW14_13300, AW14_13345, AW14_13705.
  Linamarin => Acetone cyanohydrin. Linamarin + H2O <=> Acetone cyanohydrin + beta-D-Glucose (R10040, EC 3.2.1.21). Catalysed by beta-glucosidase: AW14_05775, AW14_08910, AW14_13300, AW14_13345, AW14_13705.

The pathway described above: Cyanoamino acid metabolism - Siansivirga zeaxanthinifaciens
KEGG pathway sze00460
Class: Metabolism > Metabolism of other amino acids
